# Pantothenate and CoA biosynthesis - Paenibacillus donghaensis
KEGG pathway pdh00770
Organism: Paenibacillus donghaensis (Prokaryotes > Bacteria > Bacilli > Paenibacillus)
Genes are placed on KEGG's reference pathway by orthology. The organism may not use every step.
Class: Metabolism > Metabolism of cofactors and vitamins

Pantothenate biosynthesis, valine/L-aspartate => pantothenate (module M00119, complete in this genome)
1) L-Valine <=> 3-Methyl-2-oxobutanoic acid. L-Valine + 2-Oxoglutarate <=> 3-Methyl-2-oxobutanoic acid + L-Glutamate (R01214, EC 2.6.1.42). Catalysed by branched-chain amino acid aminotransferase: ilvE (B9T62_24995).
2) 3-Methyl-2-oxobutanoic acid => 2-Dehydropantoate. 5,10-Methylenetetrahydrofolate + 3-Methyl-2-oxobutanoic acid + H2O <=> Tetrahydrofolate + 2-Dehydropantoate (R01226, EC 2.1.2.11). Catalysed by 3-methyl-2-oxobutanoate hydroxymethyltransferase: panB (B9T62_20025).
3) 2-Dehydropantoate <=> (R)-Pantoate. (R)-Pantoate + NADP+ <=> 2-Dehydropantoate + NADPH + H+ (R02472, EC 1.1.1.169). Catalysed by 2-dehydropantoate 2-reductase: B9T62_23905, B9T62_04860.
4) New starting compound: L-Aspartate => beta-Alanine. L-Aspartate <=> beta-Alanine + CO2 (R00489, EC 4.1.1.11). Catalysed by aspartate 1-decarboxylase: B9T62_20015; tyrosine decarboxylase / aspartate 1-decarboxylase: B9T62_36425.
5) (R)-Pantoate + beta-Alanine => Pantothenate. ATP + (R)-Pantoate + beta-Alanine <=> AMP + Diphosphate + Pantothenate (R02473, EC 6.3.2.1). Catalysed by pantoate--beta-alanine ligase: B9T62_20020.

Coenzyme A biosynthesis, pantothenate => CoA (module M00120, complete in this genome)
1) Pantothenate => D-4'-Phosphopantothenate. ATP + Pantothenate <=> ADP + D-4'-Phosphopantothenate (R03018, EC 2.7.1.33). Catalysed by type III pantothenate kinase: B9T62_32435.
2) D-4'-Phosphopantothenate => (R)-4'-Phosphopantothenoyl-L-cysteine. CTP + D-4'-Phosphopantothenate + L-Cysteine <=> CMP + Diphosphate + (R)-4'-Phosphopantothenoyl-L-cysteine (R04231, EC 6.3.2.5). Catalysed by phosphopantothenoylcysteine decarboxylase / phosphopantothenate---cysteine ligase: B9T62_09770.
3) (R)-4'-Phosphopantothenoyl-L-cysteine => Pantetheine 4'-phosphate. (R)-4'-Phosphopantothenoyl-L-cysteine <=> Pantetheine 4'-phosphate + CO2 (R03269, EC 4.1.1.36). Catalysed by phosphopantothenoylcysteine decarboxylase: B9T62_27960; phosphopantothenoylcysteine decarboxylase / phosphopantothenate---cysteine ligase: B9T62_09770.
4) Pantetheine 4'-phosphate <=> Dephospho-CoA. ATP + Pantetheine 4'-phosphate <=> Diphosphate + Dephospho-CoA (R03035, EC 2.7.7.3). Catalysed by pantetheine-phosphate adenylyltransferase: B9T62_11165.
5) Dephospho-CoA => CoA. ATP + Dephospho-CoA <=> ADP + CoA (R00130, EC 2.7.1.24). Catalysed by dephospho-CoA kinase: B9T62_05690.

Pyrimidine degradation, uracil => beta-alanine, thymine => 3-aminoisobutanoate (module M00046, complete in this genome)
1) Uracil <=> 5,6-Dihydrouracil. 5,6-Dihydrouracil + NAD+ <=> Uracil + NADH + H+ (R00977, EC 1.3.1.1). Catalysed by dihydropyrimidine dehydrogenase (NAD+) subunit PreT: B9T62_30070; dihydropyrimidine dehydrogenase (NAD+) subunit PreA: B9T62_30065.
2) 5,6-Dihydrouracil => 3-Ureidopropionate. 5,6-Dihydrouracil + H2O <=> 3-Ureidopropionate (R02269, EC 3.5.2.2). Catalysed by dihydropyrimidinase: hydA (B9T62_30060).
3) 3-Ureidopropionate => beta-Alanine. 3-Ureidopropionate + H2O <=> beta-Alanine + CO2 + Ammonia (R00905, EC 3.5.1.6). Catalysed by beta-ureidopropionase / N-carbamoyl-L-amino-acid hydrolase: B9T62_33385.
4) New starting compound: Thymine => (R)-5,6-Dihydrothymine. (R)-5,6-Dihydrothymine + NAD+ <=> Thymine + NADH + H+ (R11026, EC 1.3.1.1). Catalysed by dihydropyrimidine dehydrogenase (NAD+) subunit PreT: B9T62_30070; dihydropyrimidine dehydrogenase (NAD+) subunit PreA: B9T62_30065.
5) (R)-5,6-Dihydrothymine => (R)-3-Ureidoisobutyrate. (R)-5,6-Dihydrothymine + H2O <=> (R)-3-Ureidoisobutyrate (R03055, EC 3.5.2.2). Catalysed by dihydropyrimidinase: hydA.
6) (R)-3-Ureidoisobutyrate => (R)-3-Amino-2-methylpropanoate. (R)-3-Ureidoisobutyrate + H2O <=> (R)-3-Amino-2-methylpropanoate + CO2 + Ammonia (R04666, EC 3.5.1.6). Catalysed by beta-ureidopropionase / N-carbamoyl-L-amino-acid hydrolase: B9T62_33385.

Further reactions
- 3-Aminopropanal => beta-Alanine. 3-Aminopropanal + NAD+ + H2O <=> beta-Alanine + NADH + H+ (R00904, EC 1.2.1.3). Catalysed by aldehyde dehydrogenase (NAD+): B9T62_30255.
- CoA + Apo-[acyl-carrier protein] => Acyl-carrier protein + Adenosine 3',5'-bisphosphate. CoA + Apo-[acyl-carrier protein] <=> Adenosine 3',5'-bisphosphate + Acyl-carrier protein (R01625, EC 2.7.8.7, 2.7.8.-). Catalysed by holo-[acyl-carrier protein] synthase: acpS (B9T62_35245); 4'-phosphopantetheinyl transferase: B9T62_10275.
- Pyruvate => (S)-2-Acetolactate. (S)-2-Acetolactate + CO2 <=> 2 Pyruvate (R00226, EC 2.2.1.6). Catalysed by acetolactate synthase I/II/III large subunit: ilvB (B9T62_01765); acetolactate synthase I/III small subunit: B9T62_01770.
- (S)-2-Acetolactate => (R)-2,3-Dihydroxy-3-methylbutanoate. (R)-2,3-Dihydroxy-3-methylbutanoate + NADP+ <=> (S)-2-Acetolactate + NADPH + H+ (R04439, EC 1.1.1.86). Catalysed by ketol-acid reductoisomerase: B9T62_01775.
- (R)-2,3-Dihydroxy-3-methylbutanoate => 3-Methyl-2-oxobutanoic acid. (R)-2,3-Dihydroxy-3-methylbutanoate <=> 3-Methyl-2-oxobutanoic acid + H2O (R04441, EC 4.2.1.9). Catalysed by dihydroxy-acid dehydratase: ilvD (B9T62_03595).
- Pantetheine => Pantetheine 4'-phosphate. ATP + Pantetheine <=> ADP + Pantetheine 4'-phosphate (R02971, EC 2.7.1.33). Catalysed by type III pantothenate kinase: B9T62_32435.
- N-((R)-Pantothenoyl)-L-cysteine => (R)-4'-Phosphopantothenoyl-L-cysteine. ATP + N-((R)-Pantothenoyl)-L-cysteine <=> ADP + (R)-4'-Phosphopantothenoyl-L-cysteine (R04391, EC 2.7.1.33). Catalysed by type III pantothenate kinase: B9T62_32435.

Modules complete in this genome
- Valine/isoleucine biosynthesis, pyruvate => valine / 2-oxobutanoate => isoleucine (M00019)
- Pyrimidine degradation, uracil => beta-alanine, thymine => 3-aminoisobutanoate (M00046)
- Pantothenate biosynthesis, valine/L-aspartate => pantothenate (M00119)
- Coenzyme A biosynthesis, pantothenate => CoA (M00120)
